Organism: Homo sapiens

Components:
PCYT1A (Choline-phosphate cytidylyltransferase A, UniProt P49585)
DNAH10 (Dynein axonemal heavy chain 10, UniProt Q8IVF4)
IP6K3 (Inositol hexakisphosphate kinase 3, UniProt Q96PC2)
PCYT1B (Choline-phosphate cytidylyltransferase B, UniProt Q9Y5K3)

hu.MAP: huMAP3_02728.1
Evidence: machine learning method evidence used in automatic assertion (ECO:0008004)

Complex: Predicted complex DNAH10-IP6K3-PCYT1A-PCYT1B
Complex Portal accession: CPX-15186